Glutathione biosynthesis in Citrobacter telavivensis

Class: Sulfur metabolism. Proteins placed by automatic annotation (unreviewed entries).

Sub-pathway: glutathione from L-cysteine and L-glutamate
Step 1 of 2: glutamate--cysteine ligase (EC 6.3.2.2). Genes: gshA (GBB84_02895, A0A6L5E5I5)
  L-cysteine + L-glutamate + ATP = gamma-L-glutamyl-L-cysteine + ADP + phosphate + H(+) [RHEA:13285]
Step 2 of 2: glutathione synthase (EC 6.3.2.3). Genes: gshB (GBB84_09530, A0A6L5E7V2)
  gamma-L-glutamyl-L-cysteine + glycine + ATP = glutathione + ADP + phosphate + H(+) [RHEA:13557]
